A KEGG organism pathway
Organism: Ignavigranum ruoffiae (Prokaryotes > Bacteria > Bacilli > Ignavigranum)
Projected from a reference pathway through KEGG orthologs, so not all of it need apply to this organism.
Only part of this genome's gene assignments is listed here.

Reactions
* L-Methionine => S-Adenosyl-L-methionine. Orthophosphate + Diphosphate + S-Adenosyl-L-methionine <=> ATP + L-Methionine + H2O (R00177, EC 2.5.1.6). Catalysed by S-adenosylmethionine synthetase: metK (M0R79_08785).

Name of this pathway: Biosynthesis of various plant secondary metabolites - Ignavigranum ruoffiae
KEGG pathway iru00999
Class: Metabolism > Biosynthesis of other secondary metabolites
